ecModel_batch_improved (Yeast-Species-GEMs, ec_Kluyveromyces_lactis_GEM): Glycerophospholipid metabolism (part 2 of 8)
Organism: Kluyveromyces lactis
907 reactions and 36 genes.

108. phosphatidyl-N,N-dimethylethanolamine methyltransferase (1-18:1, 2-18:1), ER membrane (No1)
   S-adenosyl-L-methionine [endoplasmic reticulum membrane] + phosphatidyl-N,N-dimethylethanolamine (1-18:1, 2-18:1) [endoplasmic reticulum membrane] + 3.9683e-05 prot_Q6CV75 [cytoplasm] -> H+ [endoplasmic reticulum membrane] + S-adenosyl-L-homocysteine [endoplasmic reticulum membrane] + phosphatidylcholine (1-18:1, 2-18:1) [endoplasmic reticulum membrane]
   Genes: Q6CV75_KLULA

109. PC phospholipase B (1-18:1, 2-18:1), ER membrane (No1)
   H2O [endoplasmic reticulum membrane] + phosphatidylcholine (1-18:1, 2-18:1) [endoplasmic reticulum membrane] + 1.4065e-07 prot_Q6CWC2 [cytoplasm] -> H+ [endoplasmic reticulum membrane] + oleate [endoplasmic reticulum membrane] + 1-acylglycerophosphocholine (18:1) [endoplasmic reticulum membrane]
   Genes: NTE1

110. PE methyltransferase (1-18:1, 2-18:1), ER membrane (No2)
   3.9683e-05 prot_Q6CV75 [cytoplasm] + pmet_r_2495 [endoplasmic reticulum membrane] -> H+ [endoplasmic reticulum membrane] + S-adenosyl-L-homocysteine [endoplasmic reticulum membrane] + phosphatidyl-N-methylethanolamine (1-18:1, 2-18:1) [endoplasmic reticulum membrane]
   Genes: Q6CV75_KLULA

111. cholinephosphotransferase (1-18:1, 2-18:1), ER membrane, EC 2.7.8.1, 2.7.8.2
   diglyceride (1-18:1, 2-18:1) + CDP-choline -> H+ + CMP + phosphatidylcholine (1-18:1, 2-18:1)  (endoplasmic reticulum membrane)
   Genes: Q6CIS5_KLULA

112. CDP-diacylglycerol synthase (1-18:1, 2-18:1), ER membrane (No1)
   H+ [endoplasmic reticulum membrane] + phosphatidate (1-18:1, 2-18:1) [endoplasmic reticulum membrane] + CTP [endoplasmic reticulum membrane] + 3.1141e-05 prot_Q6CIR2 [cytoplasm] -> diphosphate [endoplasmic reticulum membrane] + CDP-diacylglycerol (1-18:1, 2-18:1) [endoplasmic reticulum membrane]
   Genes: Q6CIR2_KLULA

113. PS synthase (1-18:1, 2-18:1), ER membrane (No1)
   CDP-diacylglycerol (1-18:1, 2-18:1) [endoplasmic reticulum membrane] + L-serine [endoplasmic reticulum membrane] + 0.00017921 prot_Q6CKK6 [cytoplasm] -> H+ [endoplasmic reticulum membrane] + CMP [endoplasmic reticulum membrane] + phosphatidyl-L-serine (1-18:1, 2-18:1) [endoplasmic reticulum membrane]
   Genes: Q6CKK6_KLULA

114. PI synthase (1-18:1, 2-18:1), ER membrane (No1)
   CDP-diacylglycerol (1-18:1, 2-18:1) [endoplasmic reticulum membrane] + myo-inositol [endoplasmic reticulum membrane] + 0.00061275 prot_Q6CQR2 [cytoplasm] -> H+ [endoplasmic reticulum membrane] + CMP [endoplasmic reticulum membrane] + 1-phosphatidyl-1D-myo-inositol (1-18:1, 2-18:1) [endoplasmic reticulum membrane]
   Genes: Q6CQR2_KLULA

115. CDP-diacylglycerol synthase (1-18:1, 2-18:1), ER membrane (reversible) (No1)
   diphosphate [endoplasmic reticulum membrane] + CDP-diacylglycerol (1-18:1, 2-18:1) [endoplasmic reticulum membrane] + 3.1141e-05 prot_Q6CIR2 [cytoplasm] -> H+ [endoplasmic reticulum membrane] + phosphatidate (1-18:1, 2-18:1) [endoplasmic reticulum membrane] + CTP [endoplasmic reticulum membrane]
   Genes: Q6CIR2_KLULA

116. ethanolaminephosphotransferase (1-16:0, 2-16:1), ER membrane, EC 2.7.8.1, 2.7.8.2
   diglyceride (1-16:0, 2-16:1) + CDP-ethanolamine -> H+ + CMP + phosphatidylethanolamine (1-16:0, 2-16:1)  (endoplasmic reticulum membrane)
   Genes: Q6CIS5_KLULA

117. PE methyltransferase (1-16:0, 2-16:1), ER membrane (arm)
   phosphatidylethanolamine (1-16:0, 2-16:1) + S-adenosyl-L-methionine -> pmet_r_2488  (endoplasmic reticulum membrane)
   Genes: CHO2 or Q6CV75_KLULA

118. PE methyltransferase (1-16:0, 2-16:1), ER membrane (No1)
   pmet_r_2488 [endoplasmic reticulum membrane] + 9.7012e-06 prot_Q6CJI9 [cytoplasm] -> H+ [endoplasmic reticulum membrane] + S-adenosyl-L-homocysteine [endoplasmic reticulum membrane] + phosphatidyl-N-methylethanolamine (1-16:0, 2-16:1) [endoplasmic reticulum membrane]
   Genes: CHO2

119. phosphatidyl-N-methylethanolamine methyltransferase (1-16:0, 2-16:1), ER membrane (No1)
   S-adenosyl-L-methionine [endoplasmic reticulum membrane] + phosphatidyl-N-methylethanolamine (1-16:0, 2-16:1) [endoplasmic reticulum membrane] + 3.9683e-05 prot_Q6CV75 [cytoplasm] -> H+ [endoplasmic reticulum membrane] + S-adenosyl-L-homocysteine [endoplasmic reticulum membrane] + phosphatidyl-N,N-dimethylethanolamine (1-16:0, 2-16:1) [endoplasmic reticulum membrane]
   Genes: Q6CV75_KLULA

120. phosphatidyl-N,N-dimethylethanolamine methyltransferase (1-16:0, 2-16:1), ER membrane (No1)
   S-adenosyl-L-methionine [endoplasmic reticulum membrane] + phosphatidyl-N,N-dimethylethanolamine (1-16:0, 2-16:1) [endoplasmic reticulum membrane] + 3.9683e-05 prot_Q6CV75 [cytoplasm] -> H+ [endoplasmic reticulum membrane] + S-adenosyl-L-homocysteine [endoplasmic reticulum membrane] + phosphatidylcholine (1-16:0, 2-16:1) [endoplasmic reticulum membrane]
   Genes: Q6CV75_KLULA

121. PC phospholipase B (1-16:0, 2-16:1), ER membrane (No1)
   H2O [endoplasmic reticulum membrane] + phosphatidylcholine (1-16:0, 2-16:1) [endoplasmic reticulum membrane] + 1.4065e-07 prot_Q6CWC2 [cytoplasm] -> H+ [endoplasmic reticulum membrane] + palmitoleate [endoplasmic reticulum membrane] + 1-acylglycerophosphocholine (16:0) [endoplasmic reticulum membrane]
   Genes: NTE1

122. PE methyltransferase (1-16:0, 2-16:1), ER membrane (No2)
   pmet_r_2488 [endoplasmic reticulum membrane] + 3.9683e-05 prot_Q6CV75 [cytoplasm] -> H+ [endoplasmic reticulum membrane] + S-adenosyl-L-homocysteine [endoplasmic reticulum membrane] + phosphatidyl-N-methylethanolamine (1-16:0, 2-16:1) [endoplasmic reticulum membrane]
   Genes: Q6CV75_KLULA

123. cholinephosphotransferase (1-16:0, 2-16:1), ER membrane, EC 2.7.8.1, 2.7.8.2
   diglyceride (1-16:0, 2-16:1) + CDP-choline -> H+ + CMP + phosphatidylcholine (1-16:0, 2-16:1)  (endoplasmic reticulum membrane)
   Genes: Q6CIS5_KLULA

124. 1-acyl-sn-glycerol-3-phosphate acyltransferase (1-16:0, 2-18:1), ER membrane (arm)
   oleoyl-CoA + 1-acyl-sn-glycerol 3-phosphate (16:0) -> pmet_r_2333  (endoplasmic reticulum membrane)
   Genes: Q6CPY5_KLULA or Q6CJA4_KLULA

125. 1-acyl-sn-glycerol-3-phosphate acyltransferase (1-16:0, 2-18:1), ER membrane (No1)
   pmet_r_2333 [endoplasmic reticulum membrane] + 0.0037037 prot_Q6CPY5 [cytoplasm] -> CoA [endoplasmic reticulum membrane] + phosphatidate (1-16:0, 2-18:1) [endoplasmic reticulum membrane]
   Genes: Q6CPY5_KLULA

126. 1-acyl-sn-glycerol-3-phosphate acyltransferase (1-16:0, 2-18:1), ER membrane (No2)
   pmet_r_2333 [endoplasmic reticulum membrane] + 0.0037037 prot_Q6CJA4 [cytoplasm] -> CoA [endoplasmic reticulum membrane] + phosphatidate (1-16:0, 2-18:1) [endoplasmic reticulum membrane]
   Genes: Q6CJA4_KLULA

127. glycerol-3-phosphate acyltransferase (16:1), ER membrane, EC 2.3.1.15, 2.3.1.42
   palmitoleoyl-CoA(4-) + glycerol 3-phosphate -> CoA + 1-acyl-sn-glycerol 3-phosphate (16:1)  (endoplasmic reticulum membrane)
   Genes: Q6CJT4_KLULA or Q6CVP1_KLULA

128. 1-acyl-sn-glycerol-3-phosphate acyltransferase (1-16:1, 2-16:1), ER membrane, EC 2.3.1.23, 2.3.1.51
   palmitoleoyl-CoA(4-) + 1-acyl-sn-glycerol 3-phosphate (16:1) -> CoA + phosphatidate (1-16:1, 2-16:1)  (endoplasmic reticulum membrane)
   Genes: Q6CJA4_KLULA

129. 1-acyl-sn-glycerol-3-phosphate acyltransferase (1-16:1, 2-18:1), ER membrane (arm)
   oleoyl-CoA + 1-acyl-sn-glycerol 3-phosphate (16:1) -> pmet_r_2335  (endoplasmic reticulum membrane)
   Genes: Q6CPY5_KLULA or Q6CJA4_KLULA

130. 1-acyl-sn-glycerol-3-phosphate acyltransferase (1-16:1, 2-18:1), ER membrane (No1)
   0.0037037 prot_Q6CPY5 [cytoplasm] + pmet_r_2335 [endoplasmic reticulum membrane] -> CoA [endoplasmic reticulum membrane] + phosphatidate (1-16:1, 2-18:1) [endoplasmic reticulum membrane]
   Genes: Q6CPY5_KLULA

131. 1-acyl-sn-glycerol-3-phosphate acyltransferase (1-16:1, 2-18:1), ER membrane (No2)
   0.0037037 prot_Q6CJA4 [cytoplasm] + pmet_r_2335 [endoplasmic reticulum membrane] -> CoA [endoplasmic reticulum membrane] + phosphatidate (1-16:1, 2-18:1) [endoplasmic reticulum membrane]
   Genes: Q6CJA4_KLULA

132. glycerol-3-phosphate acyltransferase (18:0), ER membrane, EC 2.3.1.15, 2.3.1.42
   stearoyl-CoA + glycerol 3-phosphate -> CoA + 1-acyl-sn-glycerol 3-phosphate (18:0)  (endoplasmic reticulum membrane)
   Genes: Q6CJT4_KLULA or Q6CVP1_KLULA

133. 1-acyl-sn-glycerol-3-phosphate acyltransferase (1-18:0, 2-16:1), ER membrane, EC 2.3.1.23, 2.3.1.51
   palmitoleoyl-CoA(4-) + 1-acyl-sn-glycerol 3-phosphate (18:0) -> CoA + phosphatidate (1-18:0, 2-16:1)  (endoplasmic reticulum membrane)
   Genes: Q6CJA4_KLULA

134. 1-acyl-sn-glycerol-3-phosphate acyltransferase (1-18:0, 2-18:1), ER membrane (arm)
   oleoyl-CoA + 1-acyl-sn-glycerol 3-phosphate (18:0) -> pmet_r_2337  (endoplasmic reticulum membrane)
   Genes: Q6CPY5_KLULA or Q6CJA4_KLULA

135. 1-acyl-sn-glycerol-3-phosphate acyltransferase (1-18:0, 2-18:1), ER membrane (No1)
   0.0037037 prot_Q6CPY5 [cytoplasm] + pmet_r_2337 [endoplasmic reticulum membrane] -> CoA [endoplasmic reticulum membrane] + phosphatidate (1-18:0, 2-18:1) [endoplasmic reticulum membrane]
   Genes: Q6CPY5_KLULA

136. 1-acyl-sn-glycerol-3-phosphate acyltransferase (1-18:0, 2-18:1), ER membrane (No2)
   0.0037037 prot_Q6CJA4 [cytoplasm] + pmet_r_2337 [endoplasmic reticulum membrane] -> CoA [endoplasmic reticulum membrane] + phosphatidate (1-18:0, 2-18:1) [endoplasmic reticulum membrane]
   Genes: Q6CJA4_KLULA

137. glycerol-3-phosphate acyltransferase (18:1), ER membrane, EC 2.3.1.15, 2.3.1.42
   oleoyl-CoA + glycerol 3-phosphate -> CoA + 1-acyl-sn-glycerol 3-phosphate (18:1)  (endoplasmic reticulum membrane)
   Genes: Q6CJT4_KLULA or Q6CVP1_KLULA

138. 1-acyl-sn-glycerol-3-phosphate acyltransferase (1-18:1, 2-16:1), ER membrane, EC 2.3.1.23, 2.3.1.51
   palmitoleoyl-CoA(4-) + 1-acyl-sn-glycerol 3-phosphate (18:1) -> CoA + phosphatidate (1-18:1, 2-16:1)  (endoplasmic reticulum membrane)
   Genes: Q6CJA4_KLULA

139. 1-acyl-sn-glycerol-3-phosphate acyltransferase (1-18:1, 2-18:1), ER membrane (arm)
   oleoyl-CoA + 1-acyl-sn-glycerol 3-phosphate (18:1) -> pmet_r_2339  (endoplasmic reticulum membrane)
   Genes: Q6CPY5_KLULA or Q6CJA4_KLULA

140. 1-acyl-sn-glycerol-3-phosphate acyltransferase (1-18:1, 2-18:1), ER membrane (No1)
   0.0037037 prot_Q6CPY5 [cytoplasm] + pmet_r_2339 [endoplasmic reticulum membrane] -> CoA [endoplasmic reticulum membrane] + phosphatidate (1-18:1, 2-18:1) [endoplasmic reticulum membrane]
   Genes: Q6CPY5_KLULA

141. 1-acyl-sn-glycerol-3-phosphate acyltransferase (1-18:1, 2-18:1), ER membrane (No2)
   0.0037037 prot_Q6CJA4 [cytoplasm] + pmet_r_2339 [endoplasmic reticulum membrane] -> CoA [endoplasmic reticulum membrane] + phosphatidate (1-18:1, 2-18:1) [endoplasmic reticulum membrane]
   Genes: Q6CJA4_KLULA

142. dihydroxyacetone phosphate acyltransferase (16:0), ER membrane, EC 2.3.1.15, 2.3.1.42
   palmitoyl-CoA + dihydroxyacetone phosphate -> CoA + acylglycerone phosphate (16:0)  (endoplasmic reticulum membrane)
   Genes: Q6CJT4_KLULA or Q6CVP1_KLULA

143. acyl dhap reductase (16:0), ER membrane, EC 1.1.1.101
   H+ + NADPH + acylglycerone phosphate (16:0) -> NADP(+) + 1-acyl-sn-glycerol 3-phosphate (16:0)  (endoplasmic reticulum membrane)
   Genes: Q6CLA8_KLULA

144. dihydroxyacetone phosphate acyltransferase (16:1), ER membrane, EC 2.3.1.15, 2.3.1.42
   palmitoleoyl-CoA(4-) + dihydroxyacetone phosphate -> CoA + acylglycerone phosphate (16:1)  (endoplasmic reticulum membrane)
   Genes: Q6CJT4_KLULA or Q6CVP1_KLULA

145. acyl dhap reductase (16:1), ER membrane, EC 1.1.1.101
   H+ + NADPH + acylglycerone phosphate (16:1) -> NADP(+) + 1-acyl-sn-glycerol 3-phosphate (16:1)  (endoplasmic reticulum membrane)
   Genes: Q6CLA8_KLULA

146. dihydroxyacetone phosphate acyltransferase (18:0), ER membrane, EC 2.3.1.15, 2.3.1.42
   stearoyl-CoA + dihydroxyacetone phosphate -> CoA + acylglycerone phosphate (18:0)  (endoplasmic reticulum membrane)
   Genes: Q6CJT4_KLULA or Q6CVP1_KLULA

147. acyl dhap reductase (18:0), ER membrane, EC 1.1.1.101
   H+ + NADPH + acylglycerone phosphate (18:0) -> NADP(+) + 1-acyl-sn-glycerol 3-phosphate (18:0)  (endoplasmic reticulum membrane)
   Genes: Q6CLA8_KLULA

148. dihydroxyacetone phosphate acyltransferase (18:1), ER membrane, EC 2.3.1.15, 2.3.1.42
   oleoyl-CoA + dihydroxyacetone phosphate -> CoA + acylglycerone phosphate (18:1)  (endoplasmic reticulum membrane)
   Genes: Q6CJT4_KLULA or Q6CVP1_KLULA

149. acyl dhap reductase (18:1), ER membrane, EC 1.1.1.101
   H+ + NADPH + acylglycerone phosphate (18:1) -> NADP(+) + 1-acyl-sn-glycerol 3-phosphate (18:1)  (endoplasmic reticulum membrane)
   Genes: Q6CLA8_KLULA

150. glycerol-3-phosphate acyltransferase (16:0), lipid particle, EC 2.3.1.15, 2.3.1.42
   glycerol 3-phosphate + palmitoyl-CoA -> CoA + 1-acyl-sn-glycerol 3-phosphate (16:0)  (lipid particle)
   Genes: Q6CJT4_KLULA or Q6CVP1_KLULA

151. 1-acyl-sn-glycerol-3-phosphate acyltransferase (1-16:0, 2-18:1), lipid particle (arm)
   oleoyl-CoA + 1-acyl-sn-glycerol 3-phosphate (16:0) -> pmet_r_2340  (lipid particle)
   Genes: Q6CPY5_KLULA or Q6CXK3_KLULA

152. 1-acyl-sn-glycerol-3-phosphate acyltransferase (1-16:0, 2-18:1), lipid particle (No1)
   0.0037037 prot_Q6CPY5 [cytoplasm] + pmet_r_2340 [lipid particle] -> CoA [lipid particle] + phosphatidate (1-16:0, 2-18:1) [lipid particle]
   Genes: Q6CPY5_KLULA

153. 1-acyl-sn-glycerol-3-phosphate acyltransferase (1-16:0, 2-18:1), lipid particle (No2)
   pmet_r_2340 [lipid particle] + 0.00015579 prot_Q6CXK3 [cytoplasm] -> CoA [lipid particle] + phosphatidate (1-16:0, 2-18:1) [lipid particle]
   Genes: Q6CXK3_KLULA

154. glycerol-3-phosphate acyltransferase (16:1), lipid particle, EC 2.3.1.15, 2.3.1.42
   glycerol 3-phosphate + palmitoleoyl-CoA(4-) -> CoA + 1-acyl-sn-glycerol 3-phosphate (16:1)  (lipid particle)
   Genes: Q6CJT4_KLULA or Q6CVP1_KLULA

155. 1-acyl-sn-glycerol-3-phosphate acyltransferase (1-16:1, 2-18:1), lipid particle (arm)
   oleoyl-CoA + 1-acyl-sn-glycerol 3-phosphate (16:1) -> pmet_r_2341  (lipid particle)
   Genes: Q6CPY5_KLULA or Q6CXK3_KLULA

156. 1-acyl-sn-glycerol-3-phosphate acyltransferase (1-16:1, 2-18:1), lipid particle (No1)
   0.0037037 prot_Q6CPY5 [cytoplasm] + pmet_r_2341 [lipid particle] -> CoA [lipid particle] + phosphatidate (1-16:1, 2-18:1) [lipid particle]
   Genes: Q6CPY5_KLULA

157. 1-acyl-sn-glycerol-3-phosphate acyltransferase (1-16:1, 2-18:1), lipid particle (No2)
   0.00015579 prot_Q6CXK3 [cytoplasm] + pmet_r_2341 [lipid particle] -> CoA [lipid particle] + phosphatidate (1-16:1, 2-18:1) [lipid particle]
   Genes: Q6CXK3_KLULA

158. glycerol-3-phosphate acyltransferase (18:0), lipid particle, EC 2.3.1.15, 2.3.1.42
   glycerol 3-phosphate + stearoyl-CoA -> CoA + 1-acyl-sn-glycerol 3-phosphate (18:0)  (lipid particle)
   Genes: Q6CJT4_KLULA or Q6CVP1_KLULA

159. 1-acyl-sn-glycerol-3-phosphate acyltransferase (1-18:0, 2-18:1), lipid particle (arm)
   oleoyl-CoA + 1-acyl-sn-glycerol 3-phosphate (18:0) -> pmet_r_2342  (lipid particle)
   Genes: Q6CPY5_KLULA or Q6CXK3_KLULA

160. 1-acyl-sn-glycerol-3-phosphate acyltransferase (1-18:0, 2-18:1), lipid particle (No1)
   0.0037037 prot_Q6CPY5 [cytoplasm] + pmet_r_2342 [lipid particle] -> CoA [lipid particle] + phosphatidate (1-18:0, 2-18:1) [lipid particle]
   Genes: Q6CPY5_KLULA

161. 1-acyl-sn-glycerol-3-phosphate acyltransferase (1-18:0, 2-18:1), lipid particle (No2)
   0.00015579 prot_Q6CXK3 [cytoplasm] + pmet_r_2342 [lipid particle] -> CoA [lipid particle] + phosphatidate (1-18:0, 2-18:1) [lipid particle]
   Genes: Q6CXK3_KLULA

162. glycerol-3-phosphate acyltransferase (18:1), lipid particle, EC 2.3.1.15, 2.3.1.42
   glycerol 3-phosphate + oleoyl-CoA -> CoA + 1-acyl-sn-glycerol 3-phosphate (18:1)  (lipid particle)
   Genes: Q6CJT4_KLULA or Q6CVP1_KLULA

163. 1-acyl-sn-glycerol-3-phosphate acyltransferase (1-18:1, 2-18:1), lipid particle (arm)
   oleoyl-CoA + 1-acyl-sn-glycerol 3-phosphate (18:1) -> pmet_r_2343  (lipid particle)
   Genes: Q6CPY5_KLULA or Q6CXK3_KLULA

164. 1-acyl-sn-glycerol-3-phosphate acyltransferase (1-18:1, 2-18:1), lipid particle (No1)
   0.0037037 prot_Q6CPY5 [cytoplasm] + pmet_r_2343 [lipid particle] -> CoA [lipid particle] + phosphatidate (1-18:1, 2-18:1) [lipid particle]
   Genes: Q6CPY5_KLULA

165. 1-acyl-sn-glycerol-3-phosphate acyltransferase (1-18:1, 2-18:1), lipid particle (No2)
   0.00015579 prot_Q6CXK3 [cytoplasm] + pmet_r_2343 [lipid particle] -> CoA [lipid particle] + phosphatidate (1-18:1, 2-18:1) [lipid particle]
   Genes: Q6CXK3_KLULA

166. dihydroxyacetone phosphate acyltransferase (16:0), lipid particle, EC 2.3.1.15, 2.3.1.42
   dihydroxyacetone phosphate + palmitoyl-CoA -> CoA + acylglycerone phosphate (16:0)  (lipid particle)
   Genes: Q6CJT4_KLULA or Q6CVP1_KLULA

167. acyl dhap reductase (16:0), lipid particle, EC 1.1.1.101
   H+ + acylglycerone phosphate (16:0) + NADPH -> 1-acyl-sn-glycerol 3-phosphate (16:0) + NADP(+)  (lipid particle)
   Genes: Q6CLA8_KLULA

168. dihydroxyacetone phosphate acyltransferase (16:1), lipid particle, EC 2.3.1.15, 2.3.1.42
   dihydroxyacetone phosphate + palmitoleoyl-CoA(4-) -> CoA + acylglycerone phosphate (16:1)  (lipid particle)
   Genes: Q6CJT4_KLULA or Q6CVP1_KLULA

169. acyl dhap reductase (16:1), lipid particle, EC 1.1.1.101
   H+ + acylglycerone phosphate (16:1) + NADPH -> 1-acyl-sn-glycerol 3-phosphate (16:1) + NADP(+)  (lipid particle)
   Genes: Q6CLA8_KLULA

170. dihydroxyacetone phosphate acyltransferase (18:0), lipid particle, EC 2.3.1.15, 2.3.1.42
   dihydroxyacetone phosphate + stearoyl-CoA -> CoA + acylglycerone phosphate (18:0)  (lipid particle)
   Genes: Q6CJT4_KLULA or Q6CVP1_KLULA

171. acyl dhap reductase (18:0), lipid particle, EC 1.1.1.101
   H+ + acylglycerone phosphate (18:0) + NADPH -> 1-acyl-sn-glycerol 3-phosphate (18:0) + NADP(+)  (lipid particle)
   Genes: Q6CLA8_KLULA

172. dihydroxyacetone phosphate acyltransferase (18:1), lipid particle, EC 2.3.1.15, 2.3.1.42
   dihydroxyacetone phosphate + oleoyl-CoA -> CoA + acylglycerone phosphate (18:1)  (lipid particle)
   Genes: Q6CJT4_KLULA or Q6CVP1_KLULA

173. acyl dhap reductase (18:1), lipid particle, EC 1.1.1.101
   H+ + acylglycerone phosphate (18:1) + NADPH -> 1-acyl-sn-glycerol 3-phosphate (18:1) + NADP(+)  (lipid particle)
   Genes: Q6CLA8_KLULA

174. DGPP phosphatase (1-16:0, 2-16:1), vacuolar membrane, EC 3.1.3.4, 3.1.3.81
   H2O + 1,2-diacylglycerol 3-diphosphate (1-16:0, 2-16:1) -> phosphatidate (1-16:0, 2-16:1) + phosphate + H+  (vacuolar membrane)
   Genes: Q6CTQ6_KLULA

175. PA phosphatase (1-16:0, 2-16:1), vacuolar membrane, EC 3.1.3.4, 3.1.3.81
   phosphatidate (1-16:0, 2-16:1) + H2O -> phosphate + diglyceride (1-16:0, 2-16:1)  (vacuolar membrane)
   Genes: Q6CTQ6_KLULA

176. DGPP phosphatase (1-16:1, 2-16:1), vacuolar membrane, EC 3.1.3.4, 3.1.3.81
   H2O + 1,2-diacylglycerol 3-diphosphate (1-16:1, 2-16:1) -> phosphate + phosphatidate (1-16:1, 2-16:1) + H+  (vacuolar membrane)
   Genes: Q6CTQ6_KLULA

177. PA phosphatase (1-16:1, 2-16:1), vacuolar membrane, EC 3.1.3.4, 3.1.3.81
   H2O + phosphatidate (1-16:1, 2-16:1) -> phosphate + diglyceride (1-16:1, 2-16:1)  (vacuolar membrane)
   Genes: Q6CTQ6_KLULA

178. DGPP phosphatase (1-18:0, 2-16:1), vacuolar membrane, EC 3.1.3.4, 3.1.3.81
   H2O + 1,2-diacylglycerol 3-diphosphate (1-18:0, 2-16:1) -> phosphate + phosphatidate (1-18:0, 2-16:1) + H+  (vacuolar membrane)
   Genes: Q6CTQ6_KLULA

179. PA phosphatase (1-18:0, 2-16:1), vacuolar membrane, EC 3.1.3.4, 3.1.3.81
   H2O + phosphatidate (1-18:0, 2-16:1) -> phosphate + diglyceride (1-18:0, 2-16:1)  (vacuolar membrane)
   Genes: Q6CTQ6_KLULA

180. DGPP phosphatase (1-18:1, 2-16:1), vacuolar membrane, EC 3.1.3.4, 3.1.3.81
   H2O + 1,2-diacylglycerol 3-diphosphate (1-18:1, 2-16:1) -> phosphate + phosphatidate (1-18:1, 2-16:1) + H+  (vacuolar membrane)
   Genes: Q6CTQ6_KLULA

181. PA phosphatase (1-18:1, 2-16:1), vacuolar membrane, EC 3.1.3.4, 3.1.3.81
   H2O + phosphatidate (1-18:1, 2-16:1) -> phosphate + diglyceride (1-18:1, 2-16:1)  (vacuolar membrane)
   Genes: Q6CTQ6_KLULA

182. DGPP phosphatase (1-16:0, 2-18:1), vacuolar membrane, EC 3.1.3.4, 3.1.3.81
   H2O + 1,2-diacylglycerol 3-diphosphate (1-16:0, 2-18:1) -> phosphate + phosphatidate (1-16:0, 2-18:1) + H+  (vacuolar membrane)
   Genes: Q6CTQ6_KLULA

183. PA phosphatase (1-16:0, 2-18:1), vacuolar membrane, EC 3.1.3.4, 3.1.3.81
   H2O + phosphatidate (1-16:0, 2-18:1) -> phosphate + diglyceride (1-16:0, 2-18:1)  (vacuolar membrane)
   Genes: Q6CTQ6_KLULA

184. DGPP phosphatase (1-16:1, 2-18:1), vacuolar membrane, EC 3.1.3.4, 3.1.3.81
   H2O + 1,2-diacylglycerol 3-diphosphate (1-16:1, 2-18:1) -> phosphate + phosphatidate (1-16:1, 2-18:1) + H+  (vacuolar membrane)
   Genes: Q6CTQ6_KLULA

185. PA phosphatase (1-16:1, 2-18:1), vacuolar membrane, EC 3.1.3.4, 3.1.3.81
   H2O + phosphatidate (1-16:1, 2-18:1) -> phosphate + diglyceride (1-16:1, 2-18:1)  (vacuolar membrane)
   Genes: Q6CTQ6_KLULA

186. DGPP phosphatase (1-18:0, 2-18:1), vacuolar membrane, EC 3.1.3.4, 3.1.3.81
   H2O + 1,2-diacylglycerol 3-diphosphate (1-18:0, 2-18:1) -> phosphate + phosphatidate (1-18:0, 2-18:1) + H+  (vacuolar membrane)
   Genes: Q6CTQ6_KLULA

187. PA phosphatase (1-18:0, 2-18:1), vacuolar membrane, EC 3.1.3.4, 3.1.3.81
   H2O + phosphatidate (1-18:0, 2-18:1) -> phosphate + diglyceride (1-18:0, 2-18:1)  (vacuolar membrane)
   Genes: Q6CTQ6_KLULA

188. DGPP phosphatase (1-18:1, 2-18:1), vacuolar membrane, EC 3.1.3.4, 3.1.3.81
   H2O + 1,2-diacylglycerol 3-diphosphate (1-18:1, 2-18:1) -> phosphate + phosphatidate (1-18:1, 2-18:1) + H+  (vacuolar membrane)
   Genes: Q6CTQ6_KLULA

189. PA phosphatase (1-18:1, 2-18:1), vacuolar membrane, EC 3.1.3.4, 3.1.3.81
   H2O + phosphatidate (1-18:1, 2-18:1) -> phosphate + diglyceride (1-18:1, 2-18:1)  (vacuolar membrane)
   Genes: Q6CTQ6_KLULA

190. lysoPA phosphatase (16:0), vacuolar membrane, EC 3.1.3.4, 3.1.3.81
   H2O + 1-acyl-sn-glycerol 3-phosphate (16:0) -> phosphate + 1-monoglyceride (16:0)  (vacuolar membrane)
   Genes: Q6CTQ6_KLULA

191. lysoPA phosphatase (16:1), vacuolar membrane, EC 3.1.3.4, 3.1.3.81
   H2O + 1-acyl-sn-glycerol 3-phosphate (16:1) -> phosphate + 1-monoglyceride (16:1)  (vacuolar membrane)
   Genes: Q6CTQ6_KLULA

192. lysoPA phosphatase (18:0), vacuolar membrane, EC 3.1.3.4, 3.1.3.81
   H2O + 1-acyl-sn-glycerol 3-phosphate (18:0) -> phosphate + 1-monoglyceride (18:0)  (vacuolar membrane)
   Genes: Q6CTQ6_KLULA

193. lysoPA phosphatase (18:1), vacuolar membrane, EC 3.1.3.4, 3.1.3.81
   H2O + 1-acyl-sn-glycerol 3-phosphate (18:1) -> phosphate + 1-monoglyceride (18:1)  (vacuolar membrane)
   Genes: Q6CTQ6_KLULA

194. glycerol-3-phosphate dehydrogenase (NAD) (No1)
   dihydroxyacetone phosphate + H+ + NADH + 7.1225e-07 prot_Q6CUL4 -> glycerol 3-phosphate + NAD  (cytoplasm)
   Genes: KLLA0_C04004g

195. PS decarboxylase (1-16:0, 2-16:1), mitochondrial membrane (No1)
   H+ [mitochondrial membrane] + phosphatidyl-L-serine (1-16:0, 2-16:1) [mitochondrial membrane] + 0.0052083 prot_Q6CRL5 [cytoplasm] -> CO2 [mitochondrial membrane] + phosphatidylethanolamine (1-16:0, 2-16:1) [mitochondrial membrane]
   Genes: PSD1

196. PS decarboxylase (1-16:1, 2-16:1), mitochondrial membrane (No1)
   H+ [mitochondrial membrane] + phosphatidyl-L-serine (1-16:1, 2-16:1) [mitochondrial membrane] + 0.0052083 prot_Q6CRL5 [cytoplasm] -> CO2 [mitochondrial membrane] + phosphatidylethanolamine (1-16:1, 2-16:1) [mitochondrial membrane]
   Genes: PSD1

197. PS decarboxylase (1-18:0, 2-16:1), mitochondrial membrane (No1)
   H+ [mitochondrial membrane] + phosphatidyl-L-serine (1-18:0, 2-16:1) [mitochondrial membrane] + 0.0052083 prot_Q6CRL5 [cytoplasm] -> CO2 [mitochondrial membrane] + phosphatidylethanolamine (1-18:0, 2-16:1) [mitochondrial membrane]
   Genes: PSD1

198. PS decarboxylase (1-18:1, 2-16:1), mitochondrial membrane (No1)
   H+ [mitochondrial membrane] + phosphatidyl-L-serine (1-18:1, 2-16:1) [mitochondrial membrane] + 0.0052083 prot_Q6CRL5 [cytoplasm] -> CO2 [mitochondrial membrane] + phosphatidylethanolamine (1-18:1, 2-16:1) [mitochondrial membrane]
   Genes: PSD1

199. PS decarboxylase (1-16:0, 2-18:1), mitochondrial membrane (No1)
   H+ [mitochondrial membrane] + phosphatidyl-L-serine (1-16:0, 2-18:1) [mitochondrial membrane] + 0.0052083 prot_Q6CRL5 [cytoplasm] -> CO2 [mitochondrial membrane] + phosphatidylethanolamine (1-16:0, 2-18:1) [mitochondrial membrane]
   Genes: PSD1

200. PS decarboxylase (1-16:1, 2-18:1), mitochondrial membrane (No1)
   H+ [mitochondrial membrane] + phosphatidyl-L-serine (1-16:1, 2-18:1) [mitochondrial membrane] + 0.0052083 prot_Q6CRL5 [cytoplasm] -> CO2 [mitochondrial membrane] + phosphatidylethanolamine (1-16:1, 2-18:1) [mitochondrial membrane]
   Genes: PSD1

201. PS decarboxylase (1-18:0, 2-18:1), mitochondrial membrane (No1)
   H+ [mitochondrial membrane] + phosphatidyl-L-serine (1-18:0, 2-18:1) [mitochondrial membrane] + 0.0052083 prot_Q6CRL5 [cytoplasm] -> CO2 [mitochondrial membrane] + phosphatidylethanolamine (1-18:0, 2-18:1) [mitochondrial membrane]
   Genes: PSD1

202. PS decarboxylase (1-18:1, 2-18:1), mitochondrial membrane (No1)
   H+ [mitochondrial membrane] + phosphatidyl-L-serine (1-18:1, 2-18:1) [mitochondrial membrane] + 0.0052083 prot_Q6CRL5 [cytoplasm] -> CO2 [mitochondrial membrane] + phosphatidylethanolamine (1-18:1, 2-18:1) [mitochondrial membrane]
   Genes: PSD1

203. PS decarboxylase (1-16:0, 2-16:1), Golgi membrane (No1)
   phosphatidyl-L-serine (1-16:0, 2-16:1) [Golgi membrane] + H+ [Golgi membrane] + 0.0052083 prot_Q6CJY8 [cytoplasm] -> CO2 [Golgi membrane] + phosphatidylethanolamine (1-16:0, 2-16:1) [Golgi membrane]
   Genes: PSD2

204. PS decarboxylase (1-16:1, 2-16:1), Golgi membrane (No1)
   H+ [Golgi membrane] + phosphatidyl-L-serine (1-16:1, 2-16:1) [Golgi membrane] + 0.0052083 prot_Q6CJY8 [cytoplasm] -> CO2 [Golgi membrane] + phosphatidylethanolamine (1-16:1, 2-16:1) [Golgi membrane]
   Genes: PSD2

205. PS decarboxylase (1-18:0, 2-16:1), Golgi membrane (No1)
   H+ [Golgi membrane] + phosphatidyl-L-serine (1-18:0, 2-16:1) [Golgi membrane] + 0.0052083 prot_Q6CJY8 [cytoplasm] -> CO2 [Golgi membrane] + phosphatidylethanolamine (1-18:0, 2-16:1) [Golgi membrane]
   Genes: PSD2

206. PS decarboxylase (1-18:1, 2-16:1), Golgi membrane (No1)
   H+ [Golgi membrane] + phosphatidyl-L-serine (1-18:1, 2-16:1) [Golgi membrane] + 0.0052083 prot_Q6CJY8 [cytoplasm] -> CO2 [Golgi membrane] + phosphatidylethanolamine (1-18:1, 2-16:1) [Golgi membrane]
   Genes: PSD2

207. PS decarboxylase (1-16:0, 2-18:1), Golgi membrane (No1)
   H+ [Golgi membrane] + phosphatidyl-L-serine (1-16:0, 2-18:1) [Golgi membrane] + 0.0052083 prot_Q6CJY8 [cytoplasm] -> CO2 [Golgi membrane] + phosphatidylethanolamine (1-16:0, 2-18:1) [Golgi membrane]
   Genes: PSD2

208. PS decarboxylase (1-16:1, 2-18:1), Golgi membrane (No1)
   H+ [Golgi membrane] + phosphatidyl-L-serine (1-16:1, 2-18:1) [Golgi membrane] + 0.0052083 prot_Q6CJY8 [cytoplasm] -> CO2 [Golgi membrane] + phosphatidylethanolamine (1-16:1, 2-18:1) [Golgi membrane]
   Genes: PSD2

209. PS decarboxylase (1-18:0, 2-18:1), Golgi membrane (No1)
   H+ [Golgi membrane] + phosphatidyl-L-serine (1-18:0, 2-18:1) [Golgi membrane] + 0.0052083 prot_Q6CJY8 [cytoplasm] -> CO2 [Golgi membrane] + phosphatidylethanolamine (1-18:0, 2-18:1) [Golgi membrane]
   Genes: PSD2

210. PS decarboxylase (1-18:1, 2-18:1), Golgi membrane (No1)
   H+ [Golgi membrane] + phosphatidyl-L-serine (1-18:1, 2-18:1) [Golgi membrane] + 0.0052083 prot_Q6CJY8 [cytoplasm] -> CO2 [Golgi membrane] + phosphatidylethanolamine (1-18:1, 2-18:1) [Golgi membrane]
   Genes: PSD2

211. PS decarboxylase (1-16:0, 2-16:1), vacuolar membrane (No1)
   phosphatidyl-L-serine (1-16:0, 2-16:1) [vacuolar membrane] + H+ [vacuolar membrane] + 0.0052083 prot_Q6CJY8 [cytoplasm] -> CO2 [vacuolar membrane] + phosphatidylethanolamine (1-16:0, 2-16:1) [vacuolar membrane]
   Genes: PSD2

212. PS decarboxylase (1-16:1, 2-16:1), vacuolar membrane (No1)
   H+ [vacuolar membrane] + phosphatidyl-L-serine (1-16:1, 2-16:1) [vacuolar membrane] + 0.0052083 prot_Q6CJY8 [cytoplasm] -> CO2 [vacuolar membrane] + phosphatidylethanolamine (1-16:1, 2-16:1) [vacuolar membrane]
   Genes: PSD2

213. PS decarboxylase (1-18:0, 2-16:1), vacuolar membrane (No1)
   H+ [vacuolar membrane] + phosphatidyl-L-serine (1-18:0, 2-16:1) [vacuolar membrane] + 0.0052083 prot_Q6CJY8 [cytoplasm] -> CO2 [vacuolar membrane] + phosphatidylethanolamine (1-18:0, 2-16:1) [vacuolar membrane]
   Genes: PSD2

214. PS decarboxylase (1-18:1, 2-16:1), vacuolar membrane (No1)
   H+ [vacuolar membrane] + phosphatidyl-L-serine (1-18:1, 2-16:1) [vacuolar membrane] + 0.0052083 prot_Q6CJY8 [cytoplasm] -> CO2 [vacuolar membrane] + phosphatidylethanolamine (1-18:1, 2-16:1) [vacuolar membrane]
   Genes: PSD2

215. PS decarboxylase (1-16:0, 2-18:1), vacuolar membrane (No1)
   H+ [vacuolar membrane] + phosphatidyl-L-serine (1-16:0, 2-18:1) [vacuolar membrane] + 0.0052083 prot_Q6CJY8 [cytoplasm] -> CO2 [vacuolar membrane] + phosphatidylethanolamine (1-16:0, 2-18:1) [vacuolar membrane]
   Genes: PSD2

216. PS decarboxylase (1-16:1, 2-18:1), vacuolar membrane (No1)
   H+ [vacuolar membrane] + phosphatidyl-L-serine (1-16:1, 2-18:1) [vacuolar membrane] + 0.0052083 prot_Q6CJY8 [cytoplasm] -> CO2 [vacuolar membrane] + phosphatidylethanolamine (1-16:1, 2-18:1) [vacuolar membrane]
   Genes: PSD2

217. PS decarboxylase (1-18:0, 2-18:1), vacuolar membrane (No1)
   H+ [vacuolar membrane] + phosphatidyl-L-serine (1-18:0, 2-18:1) [vacuolar membrane] + 0.0052083 prot_Q6CJY8 [cytoplasm] -> CO2 [vacuolar membrane] + phosphatidylethanolamine (1-18:0, 2-18:1) [vacuolar membrane]
   Genes: PSD2

218. PS decarboxylase (1-18:1, 2-18:1), vacuolar membrane (No1)
   H+ [vacuolar membrane] + phosphatidyl-L-serine (1-18:1, 2-18:1) [vacuolar membrane] + 0.0052083 prot_Q6CJY8 [cytoplasm] -> CO2 [vacuolar membrane] + phosphatidylethanolamine (1-18:1, 2-18:1) [vacuolar membrane]
   Genes: PSD2

219. PC phospholipase B (1-16:0, 2-16:1), cell envelope (No1)
   phosphatidylcholine (1-16:0, 2-16:1) [cell envelope] + H2O [cell envelope] + 1.4065e-07 prot_O59863 [cytoplasm] -> H+ [cell envelope] + 1-acylglycerophosphocholine (16:0) [cell envelope] + palmitoleate [cell envelope]
   Genes: PLB_KLULA

220. LPC phospholipase B (16:0), cell envelope (No1)
   H2O [cell envelope] + 1-acylglycerophosphocholine (16:0) [cell envelope] + 1.4065e-07 prot_O59863 [cytoplasm] -> H+ [cell envelope] + sn-glycero-3-phosphocholine [cell envelope] + palmitate [cell envelope]
   Genes: PLB_KLULA

221. PC phospholipase B (1-16:1, 2-16:1), cell envelope (No1)
   H2O [cell envelope] + phosphatidylcholine (1-16:1, 2-16:1) [cell envelope] + 1.4065e-07 prot_O59863 [cytoplasm] -> H+ [cell envelope] + palmitoleate [cell envelope] + 1-acylglycerophosphocholine (16:1) [cell envelope]
   Genes: PLB_KLULA

222. LPC phospholipase B (16:1), cell envelope (No1)
   H2O [cell envelope] + 1-acylglycerophosphocholine (16:1) [cell envelope] + 1.4065e-07 prot_O59863 [cytoplasm] -> H+ [cell envelope] + sn-glycero-3-phosphocholine [cell envelope] + palmitoleate [cell envelope]
   Genes: PLB_KLULA

223. PC phospholipase B (1-18:0, 2-16:1), cell envelope (No1)
   H2O [cell envelope] + phosphatidylcholine (1-18:0, 2-16:1) [cell envelope] + 1.4065e-07 prot_O59863 [cytoplasm] -> H+ [cell envelope] + palmitoleate [cell envelope] + 1-acylglycerophosphocholine (18:0) [cell envelope]
   Genes: PLB_KLULA

224. LPC phospholipase B (18:0), cell envelope (No1)
   H2O [cell envelope] + 1-acylglycerophosphocholine (18:0) [cell envelope] + 1.4065e-07 prot_O59863 [cytoplasm] -> H+ [cell envelope] + sn-glycero-3-phosphocholine [cell envelope] + stearate [cell envelope]
   Genes: PLB_KLULA

225. PC phospholipase B (1-18:1, 2-16:1), cell envelope (No1)
   H2O [cell envelope] + phosphatidylcholine (1-18:1, 2-16:1) [cell envelope] + 1.4065e-07 prot_O59863 [cytoplasm] -> H+ [cell envelope] + palmitoleate [cell envelope] + 1-acylglycerophosphocholine (18:1) [cell envelope]
   Genes: PLB_KLULA

226. LPC phospholipase B (18:1), cell envelope (No1)
   H2O [cell envelope] + 1-acylglycerophosphocholine (18:1) [cell envelope] + 1.4065e-07 prot_O59863 [cytoplasm] -> H+ [cell envelope] + sn-glycero-3-phosphocholine [cell envelope] + oleate [cell envelope]
   Genes: PLB_KLULA

227. PC phospholipase B (1-16:0, 2-18:1), cell envelope (No1)
   H2O [cell envelope] + phosphatidylcholine (1-16:0, 2-18:1) [cell envelope] + 1.4065e-07 prot_O59863 [cytoplasm] -> H+ [cell envelope] + 1-acylglycerophosphocholine (16:0) [cell envelope] + oleate [cell envelope]
   Genes: PLB_KLULA

228. PC phospholipase B (1-16:1, 2-18:1), cell envelope (No1)
   H2O [cell envelope] + phosphatidylcholine (1-16:1, 2-18:1) [cell envelope] + 1.4065e-07 prot_O59863 [cytoplasm] -> H+ [cell envelope] + 1-acylglycerophosphocholine (16:1) [cell envelope] + oleate [cell envelope]
   Genes: PLB_KLULA

229. PC phospholipase B (1-18:0, 2-18:1), cell envelope (No1)
   H2O [cell envelope] + phosphatidylcholine (1-18:0, 2-18:1) [cell envelope] + 1.4065e-07 prot_O59863 [cytoplasm] -> H+ [cell envelope] + 1-acylglycerophosphocholine (18:0) [cell envelope] + oleate [cell envelope]
   Genes: PLB_KLULA

230. PC phospholipase B (1-18:1, 2-18:1), cell envelope (No1)
   H2O [cell envelope] + phosphatidylcholine (1-18:1, 2-18:1) [cell envelope] + 1.4065e-07 prot_O59863 [cytoplasm] -> H+ [cell envelope] + 1-acylglycerophosphocholine (18:1) [cell envelope] + oleate [cell envelope]
   Genes: PLB_KLULA

231. PE phospholipase B (1-16:0, 2-16:1), cell envelope (No1)
   H2O [cell envelope] + phosphatidylethanolamine (1-16:0, 2-16:1) [cell envelope] + 1.4065e-07 prot_O59863 [cytoplasm] -> H+ [cell envelope] + palmitoleate [cell envelope] + 1-acylglycerophosphoethanolamine (16:0) [cell envelope]
   Genes: PLB_KLULA

232. LPE phospholipase B (16:0), cell envelope (No1)
   H2O [cell envelope] + 1-acylglycerophosphoethanolamine (16:0) [cell envelope] + 1.4065e-07 prot_O59863 [cytoplasm] -> H+ [cell envelope] + palmitate [cell envelope] + sn-glycero-3-phosphoethanolamine [cell envelope]
   Genes: PLB_KLULA

233. PE phospholipase B (1-16:1, 2-16:1), cell envelope (No1)
   H2O [cell envelope] + phosphatidylethanolamine (1-16:1, 2-16:1) [cell envelope] + 1.4065e-07 prot_O59863 [cytoplasm] -> H+ [cell envelope] + palmitoleate [cell envelope] + 1-acylglycerophosphoethanolamine (16:1) [cell envelope]
   Genes: PLB_KLULA

234. LPE phospholipase B (16:1), cell envelope (No1)
   H2O [cell envelope] + 1-acylglycerophosphoethanolamine (16:1) [cell envelope] + 1.4065e-07 prot_O59863 [cytoplasm] -> H+ [cell envelope] + palmitoleate [cell envelope] + sn-glycero-3-phosphoethanolamine [cell envelope]
   Genes: PLB_KLULA

235. PE phospholipase B (1-18:0, 2-16:1), cell envelope (No1)
   H2O [cell envelope] + phosphatidylethanolamine (1-18:0, 2-16:1) [cell envelope] + 1.4065e-07 prot_O59863 [cytoplasm] -> H+ [cell envelope] + palmitoleate [cell envelope] + 1-acylglycerophosphoethanolamine (18:0) [cell envelope]
   Genes: PLB_KLULA